Prephenate biosynthesis in Allopusillimonas soli

Class: Metabolic intermediate biosynthesis. Proteins placed by automatic annotation (unreviewed entries).

Sub-pathway: prephenate from chorismate
Step 1 of 1: chorismate mutase (EC 5.4.99.5); prephenate dehydratase (EC 4.2.1.51). Genes: pheA (H0A68_00315, A0A853F480)
  chorismate = prephenate [RHEA:13897]
  prephenate + H(+) = 3-phenylpyruvate + CO2 + H2O [RHEA:21648]
